EMBL GEMs Paraburkholderia acidipaludis NBRC 101816: Lysine metabolism
Organism: Paraburkholderia acidipaludis NBRC 101816
17 reactions and 12 genes.
The model file names no subsystems; reactions are grouped by the subsystem or pathway that their identifiers have in BiGG, VMH, KEGG or MetaCyc, so a group may be only a fragment of its pathway.

- L-Lysine + O2 => CO2 + H+ + H2O + 5-Aminopentanamide in the cytosol. Lysine oxygenase (EC 1.13.12.2), no gene assigned.
- H2O + 5-Aminopentanamide => 5-Aminopentanoate + Ammonia in the cytosol. APENTAMAH (EC 3.5.1.30), encoded by WP_027794991.1.
- 2-Oxoglutarate + 5-Aminopentanoate <=> L-Glutamate + 5-Oxopentanoate in the cytosol. 5-aminopentanoate:2-oxoglutarate aminotransferase (EC 2.6.1.48), encoded by WP_027797991.1.
- L-Glutamate + 2 Oxoadipate <=> 2-Oxoglutarate + L 2 Aminoadipate in the cytosol. 2 aminoadipate transaminase (EC 2.6.1.39), no gene assigned.
- 2-Oxoglutarate + D-Lysine <=> D-Glutamate + 6-Amino-2-oxohexanoate in the cytosol. D Lysine2 oxoglutarate aminotransferase, encoded by WP_027793728.1.
- 6-Amino-2-oxohexanoate <=> H2O + Delta1-Piperideine-2-carboxylate in the cytosol. PPD2CSPp spontaneous cyclization reaction, no gene assigned.
- H+ + NADPH + Delta1-Piperideine-2-carboxylate => NADP+ + L-Pipecolate in the cytosol. L PipecolateNADP 2 oxidoreductase (EC 1.5.1.21), encoded by WP_027797003.1.
- O2 + L-Pipecolate => H+ + Hydrogen peroxide + 2,3,4,5-Tetrahydropyridine-2-carboxylate in the cytosol. L Pipecolateoxygen 1 6 oxidoreductase (EC 1.5.3.7), encoded by WP_027797601.1.
- H+ + H2O + 2,3,4,5-Tetrahydropyridine-2-carboxylate <=> L 2 Aminoadipate 6 semialdehyde in the cytosol. AAPSAS (EC 1.2.1.31, 1.4.1.18), no gene assigned.
- H2O + NAD+ + L 2 Aminoadipate 6 semialdehyde => 2 H+ + NADH + L 2 Aminoadipate in the cytosol. L-aminoadipate-semialdehyde dehydrogenase (NADH) (EC 1.2.1.31), encoded by WP_027794009.1.
- Pyruvate + D-Lysine <=> D-Alanine + 6-Amino-2-oxohexanoate in the cytosol. D Lysinepyruvate aminotransferase, encoded by WP_027793728.1.
- H2O + NAD+ + 5-Oxopentanoate => 2 H+ + NADH + Glutarate in the cytosol. Glutarate-semialdehyde:NAD+ oxidoreductase (EC 1.2.1.20), encoded by WP_017776809.1 or WP_027795046.1 or WP_043203718.1.
- ATP + CoA + Glutarate => ADP + Phosphate + Glutaryl-CoA in the cytosol. Glutaryl-CoA synthetase (EC 6.2.1.6), no gene assigned.
- FAD + H+ + Glutaryl-CoA => Crotonoyl-CoA + CO2 + FADH2 in the cytosol. Glutaryl-CoA dehydrogenase (citosol) (EC 1.3.99.7), encoded by WP_027794187.1.
- L-Lysine <=> D-Lysine in the cytosol. Lysine racemase (EC 5.1.1.9), no gene assigned.
- H+ + 2 Oxoadipate + Lipoamide => CO2 + S-Glutaryldihydrolipoamide in the cytosol. 2 Oxoadipatelipoamde 2 oxidoreductase decarboxylating and acceptor succinylating (EC 1.2.4.2), encoded by WP_027796519.1.
- CoA + S-Glutaryldihydrolipoamide => Dihydrolipoamide + Glutaryl-CoA in the cytosol. Glutaryl CoAdihydrolipoamide S succinyltransferase (EC 2.3.1.61), encoded by WP_027796518.1.